Clusters of the STRING functional association network
Organism: Vigna angularis
Each line gives the genes, then the name.

A0A0L9T7V5, A0A0L9T7W6, A0A0L9T8Q8, A0A0L9THR4, A0A0L9TI44, A0A0L9TKT4, A0A0L9TUA4, A0A0L9TZV6, A0A0L9UN84, A0A0L9UNX7, A0A0L9V763, A0A0L9VA73, A0A0L9VFT3, A0A0L9VIY5, A0A0L9VP00, A0A0L9VQ97 -> Oxylipin biosynthesis, and Allene oxide synthase activity
A0A0L9T7V5, A0A0L9TKT4, A0A0L9TUA4, A0A0L9TZV6, A0A0L9UN84, A0A0L9V763, A0A0L9VA73, A0A0L9VFT3, A0A0L9VIY5, A0A0L9VP00, A0A0L9VQ97 -> Mixed, incl. Linoleate 13S-lipoxygenase activity, and Allene oxide synthase activity
A0A0L9TKT4, A0A0L9TUA4, A0A0L9UN84, A0A0L9V763, A0A0L9VA73 -> Allene oxide synthase activity, and Linoleate 13S-lipoxygenase activity
A0A0L9TAN6, A0A0L9TBU1, A0A0L9TBU6, A0A0L9TE42, A0A0L9TYC5, A0A0L9U1J2, A0A0L9UIG7, A0A0L9UIH9, A0A0L9UJ11, A0A0L9URF4, A0A0L9UU17, A0A0L9UUB8, A0A0L9UVE1, A0A0L9UY26, A0A0L9UYM7, A0A0L9V259, A0A0L9V2G3, A0A0L9V3K3, A0A0L9V708, A0A0L9V9G9 -> Oxidoreductase Oye-like, and Apocarotenoid biosynthetic process
A0A0L9TAN6, A0A0L9TBU6, A0A0L9TYC5, A0A0L9U1J2, A0A0L9UIG7, A0A0L9UIH9, A0A0L9UJ11, A0A0L9URF4, A0A0L9UUB8, A0A0L9UVE1, A0A0L9UY26, A0A0L9UYM7, A0A0L9V708, A0A0L9V9G9 -> Oxidoreductase Oye-like, and Apocarotenoid biosynthetic process
A0A0L9TYC5, A0A0L9UIG7, A0A0L9UIH9, A0A0L9UJ11, A0A0L9URF4, A0A0L9UVE1 -> Apocarotenoid biosynthetic process
A0A0L9TAN6, A0A0L9TBU6, A0A0L9U1J2, A0A0L9UUB8, A0A0L9UY26, A0A0L9V708 -> Oxidoreductase Oye-like, and Cyclase activity
A0A0L9TBU1, A0A0L9TE42, A0A0L9UU17, A0A0L9V259, A0A0L9V2G3 -> Oxidoreductase Oye-like, and AMP-binding enzyme C-terminal domain
A0A0L9TSV3, A0A0L9U123, A0A0L9UI67, A0A0L9UW64, A0A0L9VCW7, A0A0L9VE15 -> Mixed, incl. Negative regulation of MAPK cascade, and Plant lipoxygenase, PLAT/LH2 domain
A0A0L9TFY0, A0A0L9TJF3, A0A0L9TK40, A0A0L9TL35, A0A0L9TV28, A0A0L9U1W6, A0A0L9UB93, A0A0L9UI46, A0A0L9UJ24, A0A0L9ULU0, A0A0L9UQE5, MENG, A0A0L9UZM7, A0A0L9V4X3, A0A0L9V626, A0A0L9V6C8, A0A0L9V881, A0A0L9VFA6, A0A0L9VFN7, A0A0L9VFN8, A0A0L9VPN9, A0A0L9VR55, A0A0L9VSV7 -> Mixed, incl. NADPH-dependent FMN reductase-like, and Nitroreductase-like
A0A0L9TFY0, A0A0L9TK40, A0A0L9TV28, A0A0L9UB93, A0A0L9UI46, A0A0L9UJ24, A0A0L9UQE5, A0A0L9UZM7, A0A0L9V4X3, A0A0L9V626, A0A0L9V6C8, A0A0L9V881, A0A0L9VFA6, A0A0L9VFN8, A0A0L9VPN9, A0A0L9VR55, A0A0L9VSV7 -> Mixed, incl. NADPH-dependent FMN reductase-like, and Nitroreductase-like
A0A0L9TFY0, A0A0L9UB93, A0A0L9UI46, A0A0L9UJ24, A0A0L9UZM7, A0A0L9V6C8, A0A0L9V881, A0A0L9VFN8, A0A0L9VR55, A0A0L9VSV7 -> Nitroreductase-like, and NADPH-dependent FMN reductase
A0A0L9UI46, A0A0L9UJ24, A0A0L9UZM7, A0A0L9VR55, A0A0L9VSV7 -> Nitroreductase-like, and FMN metabolic process
A0A0L9TK40, A0A0L9TV28, A0A0L9V4X3, A0A0L9V626, A0A0L9VFA6 -> Pterin 4 alpha carbinolamine dehydratase
A0A0L9T883, A0A0L9TB50, A0A0L9TE40, A0A0L9TEG8, A0A0L9TJ62, A0A0L9TL72, A0A0L9TNM3, A0A0L9TR82, A0A0L9TRQ8, A0A0L9TSK1, A0A0L9TST9, A0A0L9TW02, A0A0L9TX18, A0A0L9U0S1, A0A0L9U0Z7, A0A0L9U5Y6, A0A0L9U7L1, A0A0L9U7R9, A0A0L9U7X3, A0A0L9U8L8, A0A0L9UBX3, A0A0L9UCV6, A0A0L9UDX5, A0A0L9UFM6, A0A0L9UHP5, A0A0L9UKI1, A0A0L9UR00, A0A0L9UXD6, A0A0L9UXI0, A0A0L9V497, A0A0L9VDD9, A0A0L9VE22, A0A0L9VEQ3, A0A0L9VFR1, A0A0L9VG52, A0A0L9VNU9, A0A0L9VQC1, A0A0L9VQH7, A0A0L9VUA0 -> Mixed, incl. Ancient conserved domain protein family, and RQC complex
A0A0L9T883, A0A0L9TNM3, A0A0L9TR82, A0A0L9TRQ8, A0A0L9TST9, A0A0L9U0S1, A0A0L9U7L1, A0A0L9UBX3, A0A0L9UFM6, A0A0L9UHP5, A0A0L9UR00, A0A0L9UXD6, A0A0L9VDD9, A0A0L9VE22, A0A0L9VEQ3, A0A0L9VQH7, A0A0L9VUA0 -> Mixed, incl. RQC complex, and Haemolysin-III related
A0A0L9T883, A0A0L9TR82, A0A0L9TRQ8, A0A0L9TST9, A0A0L9U0S1, A0A0L9UBX3, A0A0L9UFM6, A0A0L9UHP5, A0A0L9UR00, A0A0L9VE22, A0A0L9VEQ3, A0A0L9VUA0 -> Haemolysin-III related, and Pyruvate transport
A0A0L9T883, A0A0L9TRQ8, A0A0L9UBX3, A0A0L9UHP5, A0A0L9UR00 -> Haemolysin-III related
A0A0L9TR82, A0A0L9TST9, A0A0L9UFM6, A0A0L9VEQ3, A0A0L9VUA0 -> Ancient conserved domain protein family, and NAD kinase
A0A0L9TNM3, A0A0L9U7L1, A0A0L9UXD6, A0A0L9VDD9, A0A0L9VQH7 -> RQC complex
A0A0L9TB50, A0A0L9TE40, A0A0L9TEG8, A0A0L9TJ62, A0A0L9TSK1, A0A0L9TW02, A0A0L9TX18, A0A0L9U0Z7, A0A0L9U5Y6, A0A0L9U7R9, A0A0L9U8L8, A0A0L9UCV6, A0A0L9UDX5, A0A0L9UKI1, A0A0L9UXI0, A0A0L9V497, A0A0L9VNU9, A0A0L9VQC1 -> Mixed, incl. RISC complex, and E3 ubiquitin-protein ligase MGRN1/RNF157-like
A0A0L9TB50, A0A0L9TJ62, A0A0L9TSK1, A0A0L9U0Z7, A0A0L9U5Y6, A0A0L9UDX5, A0A0L9UKI1, A0A0L9UXI0, A0A0L9V497, A0A0L9VNU9 -> Mixed, incl. RISC complex, and Histone H3-K9 methyltransferase, plant
A0A0L9TSK1, A0A0L9U5Y6, A0A0L9UXI0, A0A0L9V497, A0A0L9VNU9 -> Mixed, incl. RISC complex, and Histone H3-K9 methyltransferase, plant
A0A0L9T7J7, A0A0L9T9M3, A0A0L9TA42, A0A0L9TB19, A0A0L9TEE8, A0A0L9TEH3, A0A0L9TEL2, A0A0L9TFP9, A0A0L9THA6, A0A0L9THK6, A0A0L9TJJ6, A0A0L9TLD9, A0A0L9TLT8, A0A0L9TMQ6, A0A0L9TQG3, A0A0L9TQM8, A0A0L9TR38, A0A0L9TS75, A0A0L9TSG9, A0A0L9TTP4, A0A0L9TTT8, A0A0L9TUG2, A0A0L9TVY0, A0A0L9TWQ8, A0A0L9TXZ2, A0A0L9TZ64, A0A0L9TZX4, A0A0L9U2A0, A0A0L9U3C5, A0A0L9U6T5, A0A0L9UA13, A0A0L9UA41, A0A0L9UAG2, A0A0L9UFC9, A0A0L9UGS1, A0A0L9UIH0, A0A0L9UJ33, A0A0L9UM38, A0A0L9UQW6, A0A0L9UUT8, A0A0L9UVH7, A0A0L9UWE9, A0A0L9UYD9, A0A0L9V0U9, A0A0L9V245, A0A0L9V2G5, A0A0L9V6B9, A0A0L9V6Z5, A0A0L9V7E9, A0A0L9V7P3, A0A0L9VAC0, A0A0L9VAT5, A0A0L9VDD7, A0A0L9VDN2, A0A0L9VFU9, A0A0L9VGC2, A0A0L9VHJ4, A0A0L9VRJ5 -> Small-subunit processome, and Ribosome biogenesis in eukaryotes
A0A0L9TE40, A0A0L9TEG8, A0A0L9TW02, A0A0L9TX18, A0A0L9U8L8, A0A0L9UCV6, A0A0L9VQC1 -> Mixed, incl. E3 ubiquitin-protein ligase MGRN1/RNF157-like, and Cadmium ion homeostasis
A0A0L9T786, A0A0L9T9K9, A0A0L9TBW7, A0A0L9TDC8, A0A0L9TEB3, A0A0L9TF13, A0A0L9TFG8, A0A0L9TGH1, A0A0L9THY8, A0A0L9TIS3, A0A0L9TJ10, A0A0L9TMK7, A0A0L9TQ32, A0A0L9TRW9, A0A0L9TTB1, A0A0L9TTI8, A0A0L9TZB5, A0A0L9TZG4, A0A0L9U276, A0A0L9U281, A0A0L9U2B9, A0A0L9U2D2, A0A0L9U2F2, A0A0L9UBY1, A0A0L9UCU2, A0A0L9UGX6, A0A0L9UHI2, A0A0L9UHQ4, A0A0L9UMX7, A0A0L9UNU2, A0A0L9UNY1, A0A0L9UPB6, A0A0L9UQ01, A0A0L9UUY8, A0A0L9UXE7, A0A0L9V386, A0A0L9V6U9, A0A0L9V7F9, A0A0L9V900, A0A0L9V9C2, A0A0L9VCF8, A0A0L9VE80, A0A0L9VEE5, PSD2, A0A0L9VGE4, A0A0L9VQP3, A0A0L9VQR5, A0A0L9VUF4 -> Glycerophospholipid metabolism
A0A0L9T786, A0A0L9T9K9, A0A0L9TBW7, A0A0L9TDC8, A0A0L9TF13, A0A0L9TFG8, A0A0L9THY8, A0A0L9TIS3, A0A0L9TJ10, A0A0L9TMK7, A0A0L9TRW9, A0A0L9TZB5, A0A0L9U276, A0A0L9U281, A0A0L9U2B9, A0A0L9U2F2, A0A0L9UBY1, A0A0L9UGX6, A0A0L9UHI2, A0A0L9UHQ4, A0A0L9UMX7, A0A0L9UNU2, A0A0L9UNY1, A0A0L9UPB6, A0A0L9UQ01, A0A0L9UXE7, A0A0L9V386, A0A0L9V6U9, A0A0L9V9C2, PSD2, A0A0L9VGE4, A0A0L9VQP3, A0A0L9VUF4 -> Phospholipase D. Active site motifs., and Diacylglycerol kinase
A0A0L9T786, A0A0L9T9K9, A0A0L9TBW7, A0A0L9TDC8, A0A0L9THY8, A0A0L9TIS3, A0A0L9TJ10, A0A0L9TRW9, A0A0L9UBY1, A0A0L9UGX6, A0A0L9UHI2, A0A0L9UHQ4, A0A0L9UMX7, A0A0L9UNU2, A0A0L9UNY1, A0A0L9UPB6, A0A0L9UXE7, A0A0L9V386, A0A0L9V6U9, A0A0L9V9C2, A0A0L9VUF4 -> Phospholipase D. Active site motifs., and Diacylglycerol kinase
A0A0L9T786, A0A0L9TBW7, A0A0L9THY8, A0A0L9TJ10, A0A0L9TRW9, A0A0L9UGX6, A0A0L9UHI2, A0A0L9UHQ4, A0A0L9UMX7, A0A0L9UNU2, A0A0L9UNY1, A0A0L9UPB6, A0A0L9UXE7, A0A0L9V6U9, A0A0L9VUF4 -> Phospholipase D. Active site motifs., and Diacylglycerol kinase
A0A0L9T7J7, A0A0L9T9M3, A0A0L9TA42, A0A0L9TB19, A0A0L9TEE8, A0A0L9TEH3, A0A0L9TEL2, A0A0L9TFP9, A0A0L9THA6, A0A0L9THK6, A0A0L9TJJ6, A0A0L9TLD9, A0A0L9TLT8, A0A0L9TMQ6, A0A0L9TQG3, A0A0L9TQM8, A0A0L9TR38, A0A0L9TSG9, A0A0L9TTP4, A0A0L9TTT8, A0A0L9TUG2, A0A0L9TVY0, A0A0L9TWQ8, A0A0L9TXZ2, A0A0L9TZX4, A0A0L9U2A0, A0A0L9U3C5, A0A0L9U6T5, A0A0L9UA13, A0A0L9UA41, A0A0L9UFC9, A0A0L9UGS1, A0A0L9UIH0, A0A0L9UJ33, A0A0L9UM38, A0A0L9UQW6, A0A0L9UUT8, A0A0L9UVH7, A0A0L9UWE9, A0A0L9UYD9, A0A0L9V0U9, A0A0L9V245, A0A0L9V2G5, A0A0L9V6Z5, A0A0L9V7E9, A0A0L9V7P3, A0A0L9VAT5, A0A0L9VDN2, A0A0L9VFU9, A0A0L9VGC2, A0A0L9VHJ4, A0A0L9VRJ5 -> Small-subunit processome, and Ribosome biogenesis in eukaryotes
A0A0L9T786, A0A0L9TBW7, A0A0L9TJ10, A0A0L9UHI2, A0A0L9UHQ4, A0A0L9UNU2, A0A0L9UNY1, A0A0L9UPB6, A0A0L9V6U9, A0A0L9VUF4 -> Phospholipase D, plant, and Phosphoesterase
A0A0L9T786, A0A0L9TJ10, A0A0L9UNU2, A0A0L9UPB6, A0A0L9VUF4 -> Phosphoesterase, and Positive regulation of nitrogen utilization
A0A0L9TFG8, A0A0L9TMK7, A0A0L9TZB5, A0A0L9U276, A0A0L9U281, A0A0L9U2B9, A0A0L9U2F2, A0A0L9UQ01, PSD2, A0A0L9VGE4 -> Phosphatidylserine 1-acylhydrolase activity, and Phosphatidylserine decarboxylase
A0A0L9TFG8, A0A0L9TMK7, A0A0L9U2F2, A0A0L9UQ01, PSD2 -> Phosphatidylserine decarboxylase, and Lecithin:cholesterol/phospholipid:diacylglycerol acyltransferase
A0A0L9T7J7, A0A0L9T9M3, A0A0L9TA42, A0A0L9TB19, A0A0L9TEE8, A0A0L9TEH3, A0A0L9TEL2, A0A0L9TFP9, A0A0L9THA6, A0A0L9THK6, A0A0L9TJJ6, A0A0L9TLT8, A0A0L9TMQ6, A0A0L9TQG3, A0A0L9TQM8, A0A0L9TR38, A0A0L9TSG9, A0A0L9TTP4, A0A0L9TTT8, A0A0L9TUG2, A0A0L9TVY0, A0A0L9TWQ8, A0A0L9TZX4, A0A0L9U2A0, A0A0L9U3C5, A0A0L9U6T5, A0A0L9UFC9, A0A0L9UGS1, A0A0L9UIH0, A0A0L9UJ33, A0A0L9UM38, A0A0L9UQW6, A0A0L9UUT8, A0A0L9UWE9, A0A0L9UYD9, A0A0L9V0U9, A0A0L9V245, A0A0L9V2G5, A0A0L9V6Z5, A0A0L9V7E9, A0A0L9V7P3, A0A0L9VAT5, A0A0L9VDN2, A0A0L9VFU9, A0A0L9VGC2, A0A0L9VHJ4, A0A0L9VRJ5 -> Small-subunit processome, and Ribosome biogenesis in eukaryotes
A0A0L9TEB3, A0A0L9TTB1, A0A0L9TTI8, A0A0L9TZG4, A0A0L9U2D2, A0A0L9UUY8, A0A0L9V7F9, A0A0L9V900, A0A0L9VCF8, A0A0L9VE80, A0A0L9VEE5, A0A0L9VQR5 -> Mixed, incl. CDP-alcohol phosphatidyltransferase, and Cytidylyltransferase family
A0A0L9TEB3, A0A0L9TTI8, A0A0L9TZG4, A0A0L9V7F9, A0A0L9VCF8 -> CDP-alcohol phosphatidyltransferase, and Cytidylyltransferase family
A0A0L9TTB1, A0A0L9V900, A0A0L9VE80, A0A0L9VEE5, A0A0L9VQR5 -> Phosphatidylglycerophosphate phosphatase, and Plasmalogen synthase activity
A0A0L9T7J7, A0A0L9T9M3, A0A0L9TA42, A0A0L9TB19, A0A0L9TEE8, A0A0L9TEH3, A0A0L9TEL2, A0A0L9TFP9, A0A0L9THK6, A0A0L9TJJ6, A0A0L9TLT8, A0A0L9TMQ6, A0A0L9TQG3, A0A0L9TQM8, A0A0L9TR38, A0A0L9TSG9, A0A0L9TTP4, A0A0L9TTT8, A0A0L9TUG2, A0A0L9TWQ8, A0A0L9TZX4, A0A0L9U2A0, A0A0L9U3C5, A0A0L9U6T5, A0A0L9UFC9, A0A0L9UGS1, A0A0L9UIH0, A0A0L9UJ33, A0A0L9UQW6, A0A0L9UUT8, A0A0L9UWE9, A0A0L9V0U9, A0A0L9V245, A0A0L9V2G5, A0A0L9V6Z5, A0A0L9V7E9, A0A0L9V7P3, A0A0L9VAT5, A0A0L9VDN2, A0A0L9VFU9, A0A0L9VGC2, A0A0L9VHJ4 -> Small-subunit processome, and Protein AATF/Bfr2
A0A0L9T384, A0A0L9T5G9, A0A0L9T9I7, A0A0L9TC89, A0A0L9TDD5, A0A0L9TER4, A0A0L9TIE4, A0A0L9TJ71, A0A0L9TQC2, A0A0L9TS72, A0A0L9TUL2, A0A0L9TUT1, A0A0L9TUU7, A0A0L9TXN5, A0A0L9TXP5, A0A0L9TYS9, A0A0L9U0C4, A0A0L9U0S6, A0A0L9U4N2, A0A0L9U6P1, A0A0L9U827, A0A0L9U8J7, A0A0L9UDE8, A0A0L9UI15, A0A0L9UP12, A0A0L9URI4, A0A0L9US31, A0A0L9USY2, A0A0L9UUI6, A0A0L9UW67, A0A0L9UY61, A0A0L9UYN7, A0A0L9UYY1, A0A0L9UZH1, A0A0L9V719, A0A0L9V8V4, A0A0L9VC85, A0A0L9VD93, A0A0L9VMG7, A0A0L9VTQ4 -> Glycerolipid metabolism, and NAD-dependent glycerol-3-phosphate dehydrogenase C-terminus
